Pathway: Thiamine metabolism - Mycoplasma nasistruthionis
KEGG pathway mnh00730
Organism: Mycoplasma nasistruthionis (Prokaryotes > Bacteria > Mycoplasmatota > Mycoplasma)
Genes are placed on KEGG's reference pathway by orthology. The organism may not use every step.
Class: Metabolism > Metabolism of cofactors and vitamins

[Reactions]
Adenylyl-[sulfur-carrier protein] => Thiocarboxy-[sulfur-carrier protein]. [Enzyme]-S-sulfanylcysteine + Adenylyl-[sulfur-carrier protein] + Reduced acceptor <=> AMP + Thiocarboxy-[sulfur-carrier protein] + [Enzyme]-cysteine + Acceptor (R07461, EC 2.8.1.4). Catalysed by tRNA uracil 4-sulfurtransferase: thiI (FG904_00220).
Thiamin monophosphate => Thiamine. Thiamin monophosphate + H2O <=> Thiamine + Orthophosphate (R02135, EC 3.1.3.100). Catalysed by ribosome biogenesis GTPase / thiamine phosphate phosphatase: rsgA (FG904_01925).
Thiamin diphosphate => Thiamin monophosphate. Thiamin diphosphate + H2O <=> Thiamin monophosphate + Orthophosphate (R00615, EC 3.6.1.-). Catalysed by ribosome biogenesis GTPase / thiamine phosphate phosphatase: rsgA.
Thiamin diphosphate => Thiamin triphosphate. Thiamin diphosphate + ADP <=> Thiamin triphosphate + AMP (R11319, EC 2.7.4.3). Catalysed by adenylate kinase: FG904_02420.
